# 906687 targets

Organism: Arabidopsis lyrata
Source: PlantRegMap
Method: promoter scan with the factor's binding motif, no further support

Genes with the motif in their promoter (556):
311617, 312863, 312977, 313998, 314252, 314259, 314877, 315176, 315648, 315701, 317700, 319530, 319541, 320377, 320719, 320802, 322272, 322644, 323006, 323253, 323329, 324152, 324535, 325146, 326109,
326692, 326918, 327370, 328581, 329380, 329987, 330293, 330642, 331329, 333017, 333042, 333056, 333726, 334053, 334946, 335308, 335913, 336756, 336919, 338096, 338501, 338701, 339295, 339588, 340556,
340580, 343860, 343922, 344203, 345475, 345928, 345960, 347039, 347259, 348185, 348875, 349537, 349613, 351774, 352664, 352898, 354810, 354950, 355577, 356872, 358553, 358962, 359413, 359610, 359646,
359707, 359747, 359775, 470171, 470240, 470335, 470433, 470624, 470906, 470930, 470964, 471225, 471451, 471470, 471694, 471717, 471775, 472250, 472958, 472976, 473074, 473379, 473556, 473645, 473698,
473884, 474045, 474248, 474377, 474395, 474474, 474533, 474560, 474606, 474610, 474839, 475327, 475671, 475697, 475826, 475917, 475945, 476640, 476876, 476877, 476961, 477645, 477656, 477683, 477968,
478007, 478027, 478215, 478284, 478636, 478813, 478843, 478902, 478940, 478991, 479029, 479633, 479727, 479775, 480309, 480492, 480541, 480585, 480586, 480731, 480951, 480969, 481045, 481115, 481526,
481696, 481736, 482005, 482258, 482319, 482345, 482410, 482419, 482470, 482518, 483227, 483386, 483602, 483719, 483764, 484195, 484309, 484543, 484649, 484854, 484979, 485135, 485314, 485510, 485609,
485645, 485801, 486005, 486117, 486432, 486462, 486795, 486812, 486830, 487051, 487056, 487178, 487387, 487508, 487593, 487706, 487906, 488069, 488093, 488247, 488248, 488256, 488420, 488506, 488583,
488737, 488851, 489350, 489455, 489574, 489637, 489661, 489778, 489838, 489844, 489864, 489866, 490401, 490470, 490612, 490704, 491023, 491095, 491275, 491286, 491378, 491793, 491921, 492017, 492076,
492167, 492300, 492474, 492772, 492773, 492791, 492840, 493136, 493182, 493341, 493409, 493410, 493493, 493502, 493792, 494092, 494096, 494322, 494374, 494401, 494789, 495014, 495081, 495082, 495124,
495363, 495417, 495549, 495706, 495716, 496029, 496379, 496584, 496759, 496840, 496842, 496863, 497125, 497296, 497417, 497552, 888131, 888382, 888447, 888614, 889289, 890182, 890387, 891327, 891837,
893515, 893776, 894281, 894432, 894728, 894757, 894928, 894929, 895111, 895306, 895446, 895580, 895629, 896228, 896241, 896926, 897023, 897299, 898177, 898314, 899151, 899237, 899464, 899689, 899807,
899870, 899926, 900133, 900998, 901750, 901791, 902139, 902360, 902574, 903320, 904517, 904726, 904826, 905806, 905981, 905982, 906054, 906322, 906792, 907103, 907180, 907902, 907956, 908288, 908335,
908997, 909029, 909043, 909750, 910021, 910512, 910746, 911236, 911315, 911478, 911600, 911785, 911832, 911905, 912233, 912506, 912583, 913035, 913214, 913408, 913761, 913994, 914595, 914699, 914883,
915392, 915597, 915653, 915977, 916008, 916060, 916106, 916441, 916985, 917063, 917959, 918087, 918530, 918590, 918667, 918705, 918879, 919118, 919122, 919342, 919375, 919411, 919431, 919563, 919768,
919838, 919969, 920711, 920749, 920751, 921232, 921417, 921750, 921906, 922132, 922229, 922472, 922892, 923226, 923232, 923395, 923468, 923475, 923648, 923914, 924018, 924258, 924517, 924684, 924804,
924881, 924931, 925268, 925392, 925420, 925656, 925684, 925685, 925799, 925867, 926633, 926634, 926777, 927253, 927508, 927661, 927703, 927835, 928170, 928251, 928298, 928561, 928823, 928903, 929280,
929618, 930066, 930410, 930477, 930544, 930892, 931216, 931380, 931413, 931437, 931503, 931892, 931989, 932010, 932119, 932246, 932826, 932840, 933034, 933276, 933501, 933670, 933783, 933813, 933903,
933963, 934243, 934322, 934323, 934910, 934966, 935163, 935298, 935736, 936169, 936303, 936442, 936462, 936812, 937999, 938199, 938202, 938231, 938234, 938258, 938429, 938764, 939035, 939040, 939096,
939243, 939294, 939577, 939941, 939949, 940574, 940600, 940935, 941065, 941150, 941313, 941620, 941621, 941879, 942490, 943029, 943233, 943245, 943307, 943378, 943412, 943533, 943596, 943707, 943829,
944041, 944116, 944446, 944450, 944453, 944565, 944623, 944624, 944778, 945147, 945184, 945186, 945888, 946550, 946791, 946795, 946903, 946957, 947182, 947246, 947683, 947694, 947883, 947892, 947904,
948260, 948388, 948397, 948479, 948530, 948603, 948632, 948644, 948744, 949166, 949463, 949565, 949878, 949897, 949917, 950101, 950476, 950541, 950832, 951004, 951174, 951175, 951390, 951496, 951828,
951995, 952051, 952318, 952326, 952532, 952636
